# Selenocompound metabolism - Talaromyces rugulosus
KEGG pathway trg00450
Organism: Talaromyces rugulosus (Eukaryotes > Fungi > Ascomycetes > Eurotiomycetes)
Genes are placed on KEGG's reference pathway by orthology. The organism may not use every step.
Class: Metabolism > Metabolism of other amino acids

Reactions
Selenate => Adenylyl selenate. ATP + Selenate <=> Diphosphate + Adenylyl selenate (R04929, EC 2.7.7.4). Catalysed by sulfate adenylyltransferase: TRUGW13939_11124.
Se-Methyl-L-selenocysteine => Methaneselenol. Se-Methyl-L-selenocysteine + H2O <=> Pyruvate + Ammonia + Methaneselenol (R09366, EC 4.4.1.1). Catalysed by cystathionine gamma-lyase: TRUGW13939_01114.
L-Selenocysteine => L-Selenocystathionine. O-Phosphorylhomoserine + L-Selenocysteine <=> L-Selenocystathionine + Orthophosphate (R04944, EC 2.5.1.48). Catalysed by cystathionine gamma-synthase: TRUGW13939_08756, TRUGW13939_01401, TRUGW13939_11208, TRUGW13939_11580.
L-Selenocystathionine => Selenohomocysteine. L-Selenocystathionine + H2O <=> Selenohomocysteine + Ammonia + Pyruvate (R04941, EC 4.4.1.13). Catalysed by cysteine-S-conjugate beta-lyase: TRUGW13939_01949.
Selenohomocysteine => L-Selenomethionine. Selenohomocysteine + 5-Methyltetrahydropteroyltri-L-glutamate <=> L-Selenomethionine + Tetrahydropteroyltri-L-glutamate (R09365, EC 2.1.1.14). Catalysed by 5-methyltetrahydropteroyltriglutamate--homocysteine methyltransferase: TRUGW13939_08277.
L-Selenomethionine => Methaneselenol. L-Selenomethionine + H2O <=> Methaneselenol + Ammonia + 2-Oxobutanoate (R04770, EC 4.4.1.1). Catalysed by cystathionine gamma-lyase: TRUGW13939_01114.
L-Selenomethionine => Selenomethionyl-tRNA(Met). ATP + L-Selenomethionine + tRNA(Met) <=> AMP + Diphosphate + Selenomethionyl-tRNA(Met) (R04773, EC 6.1.1.10). Catalysed by methionyl-tRNA synthetase: TRUGW13939_09881, TRUGW13939_05124.
L-Selenocysteine => L-Selenocystathionine. O-Succinyl-L-homoserine + L-Selenocysteine <=> L-Selenocystathionine + Succinate (R04946, EC 2.5.1.48). Catalysed by cystathionine gamma-synthase: TRUGW13939_08756, TRUGW13939_01401, TRUGW13939_11208, TRUGW13939_11580.
Selenite => Hydrogen selenide. Hydrogen selenide + 3 NADP+ + 3 H2O <=> Selenite + 3 NADPH + 5 H+ (R03596, EC 1.8.1.9). Catalysed by thioredoxin reductase (NADPH): TRUGW13939_02661.
Methylselenic acid => Methaneselenol. 2 NADPH + 2 H+ + Methylselenic acid <=> 2 NADP+ + 2 H2O + Methaneselenol (R09372, EC 1.8.1.9). Catalysed by thioredoxin reductase (NADPH): TRUGW13939_02661.
